Tricarboxylic acid cycle in Hyphomonas pacifica

Class: Carbohydrate metabolism. Proteins placed by automatic annotation (unreviewed entries).

Sub-pathway: isocitrate from oxaloacetate
Step 1 of 2: citrate synthase (unknown stereospecificity) (EC 2.3.3.16); citrate (Si)-synthase (EC 2.3.3.1). Genes: gltA (HY3_01770, A0A062U6D7)
  oxaloacetate + acetyl-CoA + H2O = citrate + CoA + H(+) [RHEA:16845]
Step 2 of 2: aconitate hydratase (EC 4.2.1.3); 2-methylisocitrate dehydratase (EC 4.2.1.99). Genes: HY3_06955 (A0A062TZC4)
  citrate = D-threo-isocitrate [RHEA:10336]
  (2S,3R)-3-hydroxybutane-1,2,3-tricarboxylate = 2-methyl-cis-aconitate + H2O [RHEA:17941]

Sub-pathway: succinate from succinyl-CoA (ligase route)
Step 1 of 1: succinate--CoA ligase (ADP-forming) (EC 6.2.1.5); succinate--CoA ligase (GDP-forming) (EC 6.2.1.4). Genes: sucD (HY3_00650, A0A062TY87)
  succinate + ATP + CoA = succinyl-CoA + ADP + phosphate [RHEA:17661]
  GTP + succinate + CoA = succinyl-CoA + GDP + phosphate [RHEA:22120]
Step 1 of 1: succinate--CoA ligase (ADP-forming) (EC 6.2.1.5); succinate--CoA ligase (GDP-forming) (EC 6.2.1.4); malate--CoA ligase (EC 6.2.1.9). Genes: sucC (HY3_00645, A0A062U402)
  succinate + ATP + CoA = succinyl-CoA + ADP + phosphate [RHEA:17661]
  GTP + succinate + CoA = succinyl-CoA + GDP + phosphate [RHEA:22120]
  (S)-malate + ATP + CoA = (S)-malyl-CoA + ADP + phosphate [RHEA:26193]

Sub-pathway: fumarate from succinate (eukaryal route)
Step 1 of 1: succinate dehydrogenase (EC 1.3.5.1). Genes: HY3_07875 (A0A062TT33), sdhB (HY3_07870, A0A062U4L0)
  a quinone + succinate = fumarate + a quinol [RHEA:40523]

Sub-pathway: (S)-malate from fumarate
Step 1 of 1: fumarate hydratase (EC 4.2.1.2). Genes: fumC (HY3_02370, A0A062U1Q9)
  (S)-malate = fumarate + H2O [RHEA:12460]

Not placed at a step:
Other members. Genes: HY3_07880 (A0A062TYJ8)
